MapMan bin: amino acid metabolism > synthesis > histidine > histidinol-phosphate aminotransferase
Species: Physcomitrium patens
Database: MapMan bin assignment (MapMan 3, cosmoss V1.6)
Identifier: 13.1.7.6
Parent bin: amino acid metabolism > synthesis > histidine

Genes assigned to this bin (1):
- Pp1s175_129V6.1
